Pathway: Taurine and hypotaurine metabolism - Paenalcaligenes hominis
KEGG pathway phn00430
Organism: Paenalcaligenes hominis (Prokaryotes > Bacteria > Betaproteobacteria > Paenalcaligenes)
Genes are placed on KEGG's reference pathway by orthology. The organism may not use every step.
Class: Metabolism > Metabolism of other amino acids

## Reactions
- Sulfoacetaldehyde => Acetyl phosphate + Sulfite. Sulfoacetaldehyde + Orthophosphate <=> Acetyl phosphate + Sulfite (R05651, EC 2.3.3.15). Catalysed by sulfoacetaldehyde acetyltransferase: PAEH1_09830.
- Taurine => Sulfoacetaldehyde. Taurine + H2O + 2 Ferricytochrome c <=> Sulfoacetaldehyde + Ammonia + 2 Ferrocytochrome c + 2 H+ (R01685, EC 1.4.2.-). Catalysed by taurine dehydrogenase small subunit: PAEH1_09845; taurine dehydrogenase large subunit: PAEH1_09850.
- Taurine => 5-L-Glutamyl-taurine. (5-L-Glutamyl)-peptide + Taurine <=> Peptide + 5-L-Glutamyl-taurine (R01687, EC 2.3.2.2). Catalysed by gamma-glutamyltranspeptidase / glutathione hydrolase: PAEH1_08065, PAEH1_08355.
